L-threonine biosynthesis in Candidatus Nitrosomarinus catalinensis

Class: Amino-acid biosynthesis. Proteins placed by automatic annotation (unreviewed entries).

Sub-pathway: L-threonine from L-aspartate
Step 1 of 5: aspartate kinase (EC 2.7.2.4). Genes: NMSP_1674 (A0A2Z2HMQ4)
  L-aspartate + ATP = 4-phospho-L-aspartate + ADP [RHEA:23776]
Step 4 of 5: homoserine kinase (EC 2.7.1.39). Genes: thrB (NMSP_0043, A0A2Z2HHG1)
  L-homoserine + ATP = O-phospho-L-homoserine + ADP + H(+) [RHEA:13985]
Step 5 of 5: threonine synthase (EC 4.2.3.1). Genes: thrC_1 (NMSP_0211, A0A2Z2HI13)
  O-phospho-L-homoserine + H2O = L-threonine + phosphate [RHEA:10840]

Not placed at a step:
Other members. Genes: asd (NMSP_0173, A0A2Z2HIV3), NMSP_0988 (A0A2Z2HQ26)
